Organism: Larimichthys crocea. Proteins placed by automatic annotation (unreviewed entries).

Member: palmitoyl-CoA hydrolase (EC 3.1.2.2). Genes: D5F01_LYC11024 (A0A6G0IIS9), D5F01_LYC07213 (A0A6G0ISN2)
  hexadecanoyl-CoA + H2O = hexadecanoate + CoA + H(+) [RHEA:16645]
  tetradecanoyl-CoA + H2O = tetradecanoate + CoA + H(+) [RHEA:40119]
  dodecanoyl-CoA + H2O = dodecanoate + CoA + H(+) [RHEA:30135]
  butanoyl-CoA + H2O = butanoate + CoA + H(+) [RHEA:40111]
Other members. Genes: D5F01_LYC07990 (A0A6G0INI6)

Pathway: fatty acid metabolism (lipid metabolism) in Larimichthys crocea.
